Organism: Halonotius terrestris. Proteins placed by automatic annotation (unreviewed entries).

Sub-pathway: (R)-mevalonate from acetyl-CoA
Step 3 of 3: hydroxymethylglutaryl-CoA reductase (NADPH) (EC 1.1.1.34). Genes: hmgA (EGH24_06165, A0A8J8TD32)
  (R)-mevalonate + 2 NADP(+) + CoA = (3S)-3-hydroxy-3-methylglutaryl-CoA + 2 NADPH + 2 H(+) [RHEA:15989]

Pathway: (R)-mevalonate biosynthesis (metabolic intermediate biosynthesis) in Halonotius terrestris.
